Vitamin B6 metabolism in Methanococcoides methylutens MM1
Subsystem of KBase model GCF_000970325.1, a genome-scale metabolic model of Methanococcoides methylutens MM1. It holds 4 reactions and 4 genes.
The model file names no subsystems; reactions are grouped by the subsystem or pathway that their identifiers have in BiGG, VMH, KEGG or MetaCyc, so a group may be only a fragment of its pathway.

1. Pyridoxamine-5'-phosphate:oxygen oxidoreductase (deaminating) (rxn00208_c0), EC 1.4.3.5
   H2O + O2 + Pyridoxamine phosphate -> NH3 + Pyridoxal phosphate + H2O2  (cytosol)
   Genes: MCMEM_RS11530

2. O-Phospho-4-hydroxy-L-threonine phospho-lyase (adding water) (rxn03446_c0), EC 4.2.3.1
   H2O + 4-(Phosphonooxy)-threonine -> Phosphate + 4-Hydroxy-L-threonine  (cytosol)
   Genes: thrC and thrC and thrC

3. Pyridoxal 5-phosphate synthase (rxn05144_c0)
   L-Glutamine + Glyceraldehyde3-phosphate + D-Ribulose5-phosphate -> 3 H2O + Phosphate + Pyridoxal phosphate + L-Glutamate + H+  (cytosol)
   Genes: pdxT or pdxS

4. Pyridoxine 5-phosphate:oxygen oxidoreductase (deaminating) (rxn00209_c0), EC 1.4.3.5
   O2 + Pyridoxine phosphate -> Pyridoxal phosphate + H2O2  (cytosol)
   Genes: MCMEM_RS11530

Genes: MCMEM_RS11530, thrC, pdxT, pdxS